Target: Sort1
Organism: Rattus norvegicus (translated from human by orthology)
Identifier: A0A8I6G6Z1

Regulation collected from pathway and interaction resources:
1. A6IGA8 acts on Sort1 [CellChatDB, CellPhoneDB, CellTalkDB, Cellinker, EMBRACE, Fantom5, HINT, HPRD, Ramilowski2015, connectomeDB2020, iTALK; PMID 16087676, 9756851, 34038712, 14985763, 19122660, 21261755, 24128306, 24985322, 161]
2. A6HJK0 acts on Sort1 [CellChatDB, CellTalkDB, Cellinker, ICELLNET, IntAct, connectomeDB2020; PMID 29555433, 23706646, 22361451, 24163244, 23236149, 24070898]
3. Lrpap1 (Alpha-2-macroglobulin receptor-associated protein) acts on Sort1 [BioGRID, CellPhoneDB, CellTalkDB, Cellinker, DIP, EMBRACE, Fantom5, HINT, HPRD, ICELLNET, IntAct, Lit-BM-17, Ramilowski2015, connectomeDB2020, iTALK; PMID 9013611, 9927419, 19122660, 10085125, 18687776, 20584990]
4. Bdnf (Neurotrophic factor BDNF precursor form) acts on Sort1 [CellChatDB, CellPhoneDB, CellTalkDB, Cellinker, DIP, EMBRACE, Fantom5, HINT, HPRD, HuRI, Ramilowski2015, STRING, Wang, connectomeDB2020, iTALK; PMID 15987945, 19122660, 20159974]
5. Ngf (Beta-nerve growth factor) acts on Sort1 [CellPhoneDB, CellTalkDB, DIP, EMBRACE, Fantom5, HINT, HPMR, HPRD, IntAct, Lit-BM-17, Ramilowski2015, STRING, Wang, connectomeDB2020, iTALK; PMID 14985763, 19122660, 20159974]
6. Pak2 (Serine/threonine-protein kinase PAK 2) inhibits Sort1 [PhosphoSite, SIGNOR; PMID 25805502, 31767632]
7. A0A8I6A2T9 inhibits Sort1 [SIGNOR; PMID 31767632]
8. Csnk2b (Casein kinase II subunit beta) activates Sort1 [PhosphoSite, SIGNOR, iPTMnet; PMID 25805502]
9. Pak3 (Serine/threonine-protein kinase PAK 3) inhibits Sort1 [SIGNOR; PMID 31767632]
10. Pcsk9 (Proprotein convertase subtilisin/kexin type 9) acts on Sort1 [CellTalkDB; PMID 24506872]
11. Psap acts on Sort1 [CellTalkDB, EMBRACE, Fantom5, STRING, iTALK; PMID 32196115]
12. Signalling regulators without a cited paper, each inhibits Sort1: Adam17, Aph1b, Aph1bl2, Ca14, Ncstn, Psen1, Psenen [Wang]
13. A0A0G2JSI8 regulates transcription of Sort1 [HTRIdb; PMID 20610535]
14. Atf3 (Cyclic AMP-dependent transcription factor ATF-3) represses transcription of Sort1 [ExTRI, NTNU.Curated; PMID 22466652]
15. Binding partners, no direction known: A6HIA5 [BioGRID, HPRD, KEGG, Wang; PMID 21261755, 14985763]; Cdk2 [HINT, SPIKE; PMID 17353931, 26496610, 17145710]; Gga1 [DOMINO, HINT, HPRD, IntAct, Lit-BM-17, SPIKE; PMID 11390366, 11821067, 11859376, 20015111, 20676133]; Gga2 [DOMINO, HINT, HPRD, IntAct, Lit-BM-17, SPIKE; PMID 11331584, 11390366, 11821067]; Sort1 [DIP, IntAct; PMID 19122660, 24128306, 25401472]